Organism: Grosmannia clavigera kw1407. Proteins placed by automatic annotation (unreviewed entries).

Other members. Genes: CMQ_504 (F0XFF4), CMQ_5062 (F0XK29), CMQ_2006 (F0XNE3)

Pathway: D-erythroascorbate biosynthesis (cofactor biosynthesis) in Grosmannia clavigera kw1407.
